Organism: Secundilactobacillus silagei JCM 19001. Proteins placed by automatic annotation (unreviewed entries).

Member: glycerol-3-phosphate dehydrogenase [NAD(P)(+)] (EC 1.1.1.94); glycerol-3-phosphate dehydrogenase (NAD(+)) (EC 1.1.1.8). Genes: gpsA (IWT126_00964, A0A1Z5IGL2)
  sn-glycerol 3-phosphate + NAD(+) = dihydroxyacetone phosphate + NADH + H(+) [RHEA:11092]
  sn-glycerol 3-phosphate + NADP(+) = dihydroxyacetone phosphate + NADPH + H(+) [RHEA:11096]

Pathway: glycerophospholipid metabolism (membrane lipid metabolism) in Secundilactobacillus silagei JCM 19001.
